Lipoate biosynthesis in Mangrovibacillus cuniculi R1DC41

Genome GCF_015482585.1 (Bacilli); 1 of 3 orthologous groups present.

- LplA, Lipoate-protein ligase A (COG0095; EC 6.3.1.20): G8O30_RS03100 (WP_239673532.1, 332 aa), G8O30_RS07685 (WP_239674384.1, 278 aa), G8O30_RS12760 (WP_239672438.1, 276 aa)
Not found in this genome: LipA (COG0320), LipB (COG0321)
